Thiamine diphosphate biosynthesis in Adlercreutzia equolifaciens subsp. celatus DSM 18785

Class: Cofactor biosynthesis. Proteins placed by automatic annotation (unreviewed entries).

Sub-pathway: 4-amino-2-methyl-5-diphosphomethylpyrimidine from 5-amino-1-(5-phospho-D-ribosyl)imidazole
Step 2 of 3: hydroxymethylpyrimidine kinase (EC 2.7.1.49); phosphooxymethylpyrimidine kinase (EC 2.7.4.7). Genes: thiD (DMP10_11780, A0A3N0AMR3)
  4-amino-5-hydroxymethyl-2-methylpyrimidine + ATP = 4-amino-2-methyl-5-(phosphooxymethyl)pyrimidine + ADP + H(+) [RHEA:23096]
  4-amino-2-methyl-5-(phosphooxymethyl)pyrimidine + ATP = 4-amino-2-methyl-5-(diphosphooxymethyl)pyrimidine + ADP [RHEA:19893]

Sub-pathway: 4-methyl-5-(2-phosphoethyl)-thiazole from 5-(2-hydroxyethyl)-4-methylthiazole
Step 1 of 1: hydroxyethylthiazole kinase (EC 2.7.1.50). Genes: thiM (DMP10_01255, A0A3N0AYF6)
  5-(2-hydroxyethyl)-4-methylthiazole + ATP = 4-methyl-5-(2-phosphooxyethyl)-thiazole + ADP + H(+) [RHEA:24212]

Sub-pathway: thiamine phosphate from 4-amino-2-methyl-5-diphosphomethylpyrimidine and 4-methyl-5-(2-phosphoethyl)-thiazole
Step 1 of 1: thiamine phosphate synthase (EC 2.5.1.3). Genes: thiE (DMP10_11770, A0A3N0AMP3)
  4-methyl-5-(2-phosphooxyethyl)-thiazole + 4-amino-2-methyl-5-(diphosphooxymethyl)pyrimidine + H(+) = thiamine phosphate + diphosphate [RHEA:22328]
  2-(2-carboxy-4-methylthiazol-5-yl)ethyl phosphate + 4-amino-2-methyl-5-(diphosphooxymethyl)pyrimidine + 2 H(+) = thiamine phosphate + CO2 + diphosphate [RHEA:47848]
  2-[(2R,5Z)-2-carboxy-4-methylthiazol-5(2H)-ylidene]ethyl phosphate + 4-amino-2-methyl-5-(diphosphooxymethyl)pyrimidine + 2 H(+) = thiamine phosphate + CO2 + diphosphate [RHEA:47844]

Not placed at a step:
Member: tRNA uracil 4-sulfurtransferase (EC 2.8.1.4). Genes: thiI (DMP10_08660, A0A3N0ARN8)
  [ThiI sulfur-carrier protein]-S-sulfanyl-L-cysteine + a uridine in tRNA + 2 reduced [2Fe-2S]-[ferredoxin] + ATP + H(+) = [ThiI sulfur-carrier protein]-L-cysteine + a 4-thiouridine in tRNA + 2 oxidized [2Fe-2S]-[ferredoxin] + AMP + diphosphate [RHEA:24176]
  [ThiS sulfur-carrier protein]-C-terminal Gly-Gly-AMP + S-sulfanyl-L-cysteinyl-[cysteine desulfurase] + AH2 = [ThiS sulfur-carrier protein]-C-terminal-Gly-aminoethanethioate + L-cysteinyl-[cysteine desulfurase] + A + AMP + 2 H(+) [RHEA:43340]
Member: phosphomethylpyrimidine synthase (EC 4.1.99.17). Genes: thiC (DMP10_11765, A0A3N0AMW2)
  5-amino-1-(5-phospho-beta-D-ribosyl)imidazole + S-adenosyl-L-methionine = 4-amino-2-methyl-5-(phosphooxymethyl)pyrimidine + CO + 5'-deoxyadenosine + formate + L-methionine + 3 H(+) [RHEA:24840]
